Glutathione metabolism - Bradyrhizobium dasycarpae
KEGG pathway bdy00480
Organism: Bradyrhizobium dasycarpae (Prokaryotes > Bacteria > Alphaproteobacteria > Bradyrhizobium)
The steps and any description are KEGG's general ones. This genome's genes are matched to them by orthology.
Only part of this genome's gene assignments is listed here.
Class: Metabolism > Metabolism of other amino acids

Reactions
  gamma-L-Glutamyl-L-cysteine => Glutathione. ATP + gamma-L-Glutamyl-L-cysteine + Glycine <=> ADP + Orthophosphate + Glutathione (R00497, EC 6.3.2.3). Catalysed by glutathione synthase: gshB (ACETMP_23870).
  NADPH + Glutathione disulfide => NADP+ + Glutathione. 2 Glutathione + NADP+ <=> Glutathione disulfide + NADPH + H+ (R00115, EC 1.8.1.7). Catalysed by glutathione reductase (NADPH): gor (ACETMP_11160).
  NADP+ => NADPH. 6-Phospho-D-gluconate + NADP+ <=> D-Ribulose 5-phosphate + CO2 + NADPH + H+ (R01528, EC 1.1.1.44). Catalysed by 6-phosphogluconate dehydrogenase: gnd (ACETMP_30150).
  L-Ornithine => Putrescine. L-Ornithine <=> Putrescine + CO2 (R00670, EC 4.1.1.17). Catalysed by ornithine decarboxylase: ACETMP_19020.
